Energy Metabolism in Roseovarius mucosus SMR3
Subsystem of EMBL GEMs Roseovarius mucosus SMR3, a genome-scale metabolic model of Roseovarius mucosus SMR3. It holds 5 reactions and 5 genes.
The model file names no subsystems; reactions are grouped by the subsystem or pathway that their identifiers have in BiGG, VMH, KEGG or MetaCyc, so a group may be only a fragment of its pathway.

1. NADH dehydrogenase (NADHDH)
   3 H+ [cytosol] + Nicotinamide adenine dinucleotide - reduced [cytosol] + Ubiquinone [cytosol] => Nicotinamide adenine dinucleotide [cytosol] + 2 H+ [extracellular space] + Ubiquinol [cytosol]
   Genes: WP_081508265.1

2. Cytochrome-c oxidase (2 protons translocated) periplasm (CYOO2pp), EC 1.9.3.1
   4 H+ [cytosol] + 0.5 O2 [cytosol] + 2 Ferrocytochrome C [cytosol] => H2O [cytosol] + 2 H+ [periplasm] + 2 Ferricytochrome c [cytosol]

3. Cytochrome b Cytochrome c electron transfer (CYTBCYTC)
   Ferrocytochrome c C42H53FeN8O6S2 + Ferricytochrome c <=> Ferricytochrome b + Ferrocytochrome C  (cytosol)
   Genes: WP_085976977.1

4. Cytochrome b Menaquinone oxidoreductase (CYTBMQOR2pp)
   Menaquinol 8 [cytosol] + 2 Ferricytochrome b [cytosol] => Menaquinone 8 [cytosol] + 2 H+ [periplasm] + 2 Ferrocytochrome c C42H53FeN8O6S2 [cytosol]

5. Hydrogenase (menaquinone8: 2 protons) (HYD2)
   2 H+ [cytosol] + H2 [cytosol] + Menaquinone 8 [cytosol] => Menaquinol 8 [cytosol] + 2 H+ [extracellular space]
   Genes: WP_008282506.1 and WP_081506509.1 and WP_081506510.1

Genes: WP_085976977.1, WP_008282506.1, WP_081506509.1, WP_081506510.1, WP_081508265.1